XMP biosynthesis via de novo pathway in Legionella fallonii LLAP-10

Class: Purine metabolism. Proteins placed by automatic annotation (unreviewed entries).

Sub-pathway: XMP from IMP
Step 1 of 1: IMP dehydrogenase (EC 1.1.1.205). Genes: guaB (LFA_1747, A0A098G591)
  IMP + NAD(+) + H2O = XMP + NADH + H(+) [RHEA:11708]
